Organism: Paroceanicella profunda. Proteins placed by automatic annotation (unreviewed entries).

Member: lipid IVA 3-deoxy-D-manno-octulosonic acid transferase (EC 2.4.99.12). Genes: FDP22_03515 (A0A5B8FQK5)
  lipid IVA (E. coli) + CMP-3-deoxy-beta-D-manno-octulosonate = alpha-Kdo-(2->6)-lipid IVA (E. coli) + CMP + H(+) [RHEA:28066]

Pathway: LPS core biosynthesis (bacterial outer membrane biogenesis) in Paroceanicella profunda.
